Pathway: Sulfur relay system - Sphingomonas morindae
KEGG pathway smor04122
Organism: Sphingomonas morindae (Prokaryotes > Bacteria > Alphaproteobacteria > Sphingomonas)
Projected from a reference pathway through KEGG orthologs, so not all of it need apply to this organism.
Only part of this genome's gene assignments is listed here.
Class: Genetic Information Processing > Folding, sorting and degradation

Ubiquitin and ubiquitin-like proteins (Ubls) are signalling messengers that control many cellular functions, such as cell proliferation, apoptosis, and DNA repair. It is suggested that Ub-protein modification evolved from prokaryotic sulfurtransfer systems. Molybdenum cofactor (Moco) and thiamin are sulfur-containing cofactors whose biosynthesis includes a key sulfur transfer step that uses unique sulfur carrier proteins, MoaD and ThiS. Ubiquitin, MoaD, and ThiS are all structurally related proteins whose C-termini are activated through adenylation by homologous E1-like enzymes. s2T biosynthesis may share similar chemistry with Moco and thiamin synthesis. In Saccharomyces cerevisiae, Urm1 and Uba4 function as part of a ubl protein conjugation system, though they have sequence homology to bacterial sulfur-transfer enzymes and the ability to function in sulfur transfer.

Interactions and regulation (reference wiring, genes placed by orthology):
Key: -> activation, -| inhibition, => induced expression, =| repressed expression, --- binding, -+- dissociation, ..> indirect effect, -/- lost interaction, ... state change.
LHA26_11205 [iscS]/LHA26_11210 [iscS] -> LHA26_08395 [TST]
moaD -> LHA26_08500 [MOCS2B]

Genes:
mnmA (LHA26_08705): tRNA 2-thiouridine(34) synthase MnmA [K00566; EC 2.8.1.13]
LHA26_08395: sulfurtransferase [K01011; EC 2.8.1.1, 2.8.1.2]
LHA26_08500: molybdenum cofactor biosynthesis protein MoaE [K03635; EC 2.8.1.12]
moaD (LHA26_08495): sulfur-carrier protein [K03636]
moaC (LHA26_10615): cyclic pyranopterin monophosphate synthase MoaC [K03637; EC 4.6.1.17]
moaB (LHA26_11130): molybdenum cofactor biosynthesis protein B [K03638; EC 2.7.7.75]
moaA (LHA26_00805): GTP 3',8-cyclase MoaA [K03639; EC 4.1.99.22]
LHA26_11205: cysteine desulfurase [K04487; EC 2.8.1.7]
LHA26_11210: cysteine desulfurase [K04487; EC 2.8.1.7]
